Organism: Miscanthus sinensis
Source: MapMan bin assignment (PLAZA 5.0)

Genes assigned to this bin (2):
- Misin05G275500
- Misin06G259500

MapMan bin: Protein translocation > nucleus > nucleocytoplasmic transport > nuclear pore complex (NPC) > outer ring > scaffold nucleoporin (NUP75/85)
Identifier: 23.5.1.1.1.5
Parent bin: Protein translocation > nucleus > nucleocytoplasmic transport > nuclear pore complex (NPC) > outer ring
